Pathway: Inositol phosphate metabolism - Kocuria rosea
KEGG pathway krs00562
Organism: Kocuria rosea (Prokaryotes > Bacteria > Actinomycetota > Kocuria)
The steps and any description are KEGG's general ones. This genome's genes are matched to them by orthology.
Class: Metabolism > Carbohydrate metabolism

[Reactions]
  1D-myo-Inositol 3-phosphate => myo-Inositol. 1D-myo-Inositol 3-phosphate + H2O <=> myo-Inositol + Orthophosphate (R01187, EC 3.1.3.25). Catalysed by myo-inositol-1(or 4)-monophosphatase: EQG70_12165.
  Inositol 1-phosphate => myo-Inositol. Inositol 1-phosphate + H2O <=> myo-Inositol + Orthophosphate (R01185, EC 3.1.3.25). Catalysed by myo-inositol-1(or 4)-monophosphatase: EQG70_12165.
  myo-Inositol <=> 2,4,6/3,5-Pentahydroxycyclohexanone. myo-Inositol + NAD+ <=> 2,4,6/3,5-Pentahydroxycyclohexanone + NADH + H+ (R01183, EC 1.1.1.18). Catalysed by myo-inositol 2-dehydrogenase / D-chiro-inositol 1-dehydrogenase: iolG (EQG70_02240), EQG70_02245, EQG70_13500, EQG70_13555, EQG70_10670.
  2,4,6/3,5-Pentahydroxycyclohexanone <=> 3D-3,5/4-Trihydroxycyclohexane-1,2-dione. 2,4,6/3,5-Pentahydroxycyclohexanone <=> 3D-3,5/4-Trihydroxycyclohexane-1,2-dione + H2O (R02782, EC 4.2.1.44). Catalysed by inosose dehydratase: EQG70_13585.
  3D-3,5/4-Trihydroxycyclohexane-1,2-dione => 5-Deoxy-D-glucuronate. 3D-3,5/4-Trihydroxycyclohexane-1,2-dione + H2O <=> 5-Deoxy-D-glucuronate (R08603, EC 3.7.1.22). Catalysed by 3D-(3,5/4)-trihydroxycyclohexane-1,2-dione acylhydrolase (decyclizing): iolD (EQG70_13565).
  5-Deoxy-D-glucuronate <=> 2-Deoxy-5-keto-D-gluconic acid (R08503, EC 5.3.1.30). Catalysed by 5-deoxy-glucuronate isomerase: iolB (EQG70_13525).
  2-Deoxy-5-keto-D-gluconic acid => 2-Deoxy-5-keto-D-gluconic acid 6-phosphate. 2-Deoxy-5-keto-D-gluconic acid + ATP <=> 2-Deoxy-5-keto-D-gluconic acid 6-phosphate + ADP (R05661, EC 2.7.1.92). Catalysed by 5-dehydro-2-deoxygluconokinase: iolC (EQG70_13575).
  3-Oxopropanoate => Acetyl-CoA. 3-Oxopropanoate + CoA + NAD+ <=> Acetyl-CoA + CO2 + NADH + H+ (R00705, EC 1.2.1.18, 1.2.1.27). Catalysed by malonate-semialdehyde dehydrogenase (acetylating) / methylmalonate-semialdehyde dehydrogenase: mmsA (EQG70_13560), mmsA (EQG70_00735).
  3-Oxopropanoate => Acetyl-CoA. 3-Oxopropanoate + CoA + NADP+ <=> Acetyl-CoA + CO2 + NADPH + H+ (R00706, EC 1.2.1.18). Catalysed by malonate-semialdehyde dehydrogenase (acetylating) / methylmalonate-semialdehyde dehydrogenase: mmsA.
  Glycerone phosphate => D-Glyceraldehyde 3-phosphate. D-Glyceraldehyde 3-phosphate <=> Glycerone phosphate (R01015, EC 5.3.1.1). Catalysed by triosephosphate isomerase (TIM): EQG70_10460.
  myo-Inositol 4-phosphate => myo-Inositol. myo-Inositol 4-phosphate + H2O <=> myo-Inositol + Orthophosphate (R01186, EC 3.1.3.25). Catalysed by myo-inositol-1(or 4)-monophosphatase: EQG70_12165.
  D-Glucose 6-phosphate <=> 1D-myo-Inositol 3-phosphate (R07324, EC 5.5.1.4). Catalysed by myo-inositol-1-phosphate synthase: EQG70_06040.
  1D-chiro-Inositol <=> 1-Keto-D-chiro-inositol. 1D-chiro-Inositol + NAD+ <=> 1-Keto-D-chiro-inositol + NADH + H+ (R09951, EC 1.1.1.369). Catalysed by myo-inositol 2-dehydrogenase / D-chiro-inositol 1-dehydrogenase: iolG, EQG70_02245, EQG70_13500, EQG70_13555, EQG70_10670.
